Methane metabolism in Candidatus Nitrosopumilus koreensis AR1
Subsystem of Path2Models BMID000000142260, a genome-scale metabolic model of Candidatus Nitrosopumilus koreensis AR1. It holds 19 reactions and 17 genes.
The model assigns no subsystems; reactions are grouped by the KEGG pathway of their KEGG reaction, so a group may be only a fragment of its pathway. Arrows are two-way because the pipeline did not curate directions.

- D-fructofuranose 1,6-bisphosphate(4-) ⇌ D-glyceraldehyde 3-phosphate + glycerone phosphate in the intracellular. D-fructose-1,6-bisphosphate D-glyceraldehyde-3-phosphate-lyase (glycerone-phosphate-forming) (EC 4.1.2.13), encoded by NKOR_RS02850 or fbp.
- H2O + D-fructofuranose 1,6-bisphosphate(4-) ⇌ beta-D-fructofuranose 6-phosphate(2-) + phosphate in the intracellular. D-Fructose-1,6-bisphosphate 1-phosphohydrolase (EC 3.1.3.11), encoded by fbp.
- H(+) + D-fructofuranose 1,6-bisphosphate(4-) + ADP ⇌ ATP + beta-D-fructofuranose 6-phosphate(2-) in the intracellular. ATP:D-fructose-6-phosphate 1-phosphotransferase (EC 2.7.1.11), encoded by fbp.
- H(+) + NADH(2-) + oxaloacetate ⇌ NAD(+) + (S)-malate in the intracellular. (S)-malate:NAD+ oxidoreductase (EC 1.1.1.299, 1.1.1.37, 1.1.1.38), encoded by NKOR_RS01565.
- H(+) + NADH(2-) + 3-phospho-hydroxypyruvate ⇌ 3-phospho-D-glycerate + NAD(+) in the intracellular. 3-Phospho-D-glycerate:NAD+ 2-oxidoreductase (EC 1.1.1.95), encoded by NKOR_RS07135.
- 3-phospho-D-glycerate ⇌ 2-phospho-D-glycerate in the intracellular. 2-Phospho-D-glycerate 2,3-phosphomutase (EC 5.4.2.1, 5.4.2.4), encoded by NKOR_RS00700 or NKOR_RS02760.
- H2O + phosphoenolpyruvate ⇌ 2-phospho-D-glycerate in the intracellular. 2-phospho-D-glycerate hydro-lyase (phosphoenolpyruvate-forming) (EC 4.2.1.11), encoded by eno.
- H2O + O-phospho-L-serine ⇌ L-serine + phosphate in the intracellular. O-phospho-L-serine phosphohydrolase (EC 3.1.3.2, 3.1.3.26, 3.1.3.3, 3.1.3.8), encoded by serB.
- (6R)-5,10-methylenetetrahydrofolate + H2O + glycine ⇌ L-serine + (6S)-5,6,7,8-tetrahydrofolate in the intracellular. 5,10-Methylenetetrahydrofolate:glycine hydroxymethyltransferase (EC 2.1.2.1), encoded by NKOR_RS09475.
- H2O + glycine + 5,10-methylenetetrahydromethanopterin(3-) ⇌ L-serine + 5,6,7,8-tetrahydromethanopterin(3-) in the intracellular. 5,10-methylenetetrahydromethanopterin:glycine hydroxymethyltransferase (EC 2.1.2.-, 2.1.2.1), encoded by NKOR_RS09475.
- 5,6,7,8-tetrahydromethanopterin(3-) + methyl-CoM(1-) ⇌ 5-methyl-5,6,7,8-tetrahydromethanopterin + coenzyme M in the intracellular. 5-Methyl-5,6,7,8-tetrahydromethanopterin:2-mercaptoethanesulfonate 2-methyltransferas (EC 2.1.1.86), encoded by NKOR_RS09225.
- L-serine + glyoxylate ⇌ glycine + 3-hydroxypyruvate in the intracellular. L-Serine:glyoxylate aminotransferase (EC 2.6.1.45), encoded by NKOR_RS09475.
- H(+) + GMP(3-) + F420-0(2-) ⇌ 7,8-didemethyl-8-hydroxy-5-deazariboflavin + L-lactyl-2-diphospho-5'-guanosine in the intracellular. (2S)-lactyl-2-diphospho-5'-guanosine:7,8-didemethyl-8-hydroxy-5-deazariboflavin lactylphosphotransferase (EC 2.7.8.28), encoded by cofD.
- 3 H(+) + NH4(+) + 7,8-didemethyl-8-hydroxy-5-deazariboflavin + oxalate(2-) + 2 5'-deoxyadenosine + 2 L-methionine zwitterion ⇌ H(+) + 3-(4-hydroxyphenyl)pyruvate + 2 S-adenosyl-L-methionine + H2O + 5-amino-6-(D-ribitylamino)uracil in the intracellular. 4-hydroxyphenylpyruvate:5-amino-6-(D-ribitylamino)uracil 4-hydroxybenzyltransferase (EC 2.5.1.77), encoded by cofG.
- H(+) + (2S)-2-phospholactate + GTP ⇌ diphosphate(3-) + L-lactyl-2-diphospho-5'-guanosine in the intracellular. GTP:2-phospho-L-lactate guanylyltransferase (EC 2.7.7.68), encoded by cofC.
- diphosphate(3-) + AMP + acetyl-CoA(4-) ⇌ CoA + acetate + ATP in the intracellular. Acetate:CoA ligase (AMP-forming) (EC 6.2.1.1), encoded by acs or NKOR_RS04835.
- H(+) + F420-0(2-) + GTP + L-glutamate ⇌ H(+) + coenzyme F420-1(3-) + GDP(2-) + phosphate in the intracellular. L-glutamate:coenzyme F420-0 ligase (GDP-forming) (EC 6.3.2.31), encoded by cofE.
- H(+) + coenzyme F420-1(3-) + GTP + L-glutamate ⇌ H(+) + GDP(2-) + coenzyme gamma-F420-2(4-) + phosphate in the intracellular. L-glutamate:coenzyme F420-1 ligase (GDP-forming) (EC 6.3.2.34), encoded by cofE.
- H(+) + oxaloacetate + phosphate ⇌ CO(2) + H2O + phosphoenolpyruvate in the intracellular. phosphate:oxaloacetate carboxy-lyase (adding phosphate;phosphoenolpyruvate-forming) (EC 4.1.1.31), encoded by pckA.

Genes: NKOR_RS02850, fbp, eno, NKOR_RS00700, NKOR_RS02760, acs, NKOR_RS04835, NKOR_RS01565, NKOR_RS07135, serB, NKOR_RS09475, NKOR_RS09225, cofG, cofD, cofC, cofE, pckA